Tetrahydrofolate biosynthesis in Pseudohongiella acticola

Class: Cofactor biosynthesis. Proteins placed by automatic annotation (unreviewed entries).

Sub-pathway: 2-amino-4-hydroxy-6-hydroxymethyl-7,8-dihydropteridine diphosphate from 7,8-dihydroneopterin triphosphate
Step 3 of 4: dihydroneopterin aldolase (EC 4.1.2.25); 7,8-dihydroneopterin epimerase (EC 5.1.99.8). Genes: PHACT_10975 (A0A1E8CMU2)
  7,8-dihydroneopterin = 6-hydroxymethyl-7,8-dihydropterin + glycolaldehyde [RHEA:10540]
  7,8-dihydroneopterin = 7,8-dihydromonapterin [RHEA:45328]

Sub-pathway: 7,8-dihydrofolate from 2-amino-4-hydroxy-6-hydroxymethyl-7,8-dihydropteridine diphosphate and 4-aminobenzoate
Step 2 of 2: tetrahydrofolate synthase (EC 6.3.2.17); dihydrofolate synthase (EC 6.3.2.12). Genes: PHACT_12990 (A0A1E8CG67)
  (6S)-5,6,7,8-tetrahydrofolyl-(gamma-L-Glu)(n) + L-glutamate + ATP = (6S)-5,6,7,8-tetrahydrofolyl-(gamma-L-Glu)(n+1) + ADP + phosphate + H(+) [RHEA:10580]
  7,8-dihydropteroate + L-glutamate + ATP = 7,8-dihydrofolate + ADP + phosphate + H(+) [RHEA:23584]
  10-formyltetrahydrofolyl-(gamma-L-Glu)(n) + L-glutamate + ATP = 10-formyltetrahydrofolyl-(gamma-L-Glu)(n+1) + ADP + phosphate + H(+) [RHEA:51904]
  (6R)-5,10-methylenetetrahydrofolyl-(gamma-L-Glu)(n) + L-glutamate + ATP = (6R)-5,10-methylenetetrahydrofolyl-(gamma-L-Glu)(n+1) + ADP + phosphate + H(+) [RHEA:51912]

Sub-pathway: 5,6,7,8-tetrahydrofolate from 7,8-dihydrofolate
Step 1 of 1: dihydrofolate reductase (EC 1.5.1.3). Genes: PHACT_09895 (A0A1E8CLT6)
  (6S)-5,6,7,8-tetrahydrofolate + NADP(+) = 7,8-dihydrofolate + NADPH + H(+) [RHEA:15009]

Not placed at a step:
Other members. Genes: PHACT_10980 (A0A1E8CMG8), PHACT_11275 (A0A1E8CMW5)
